MapMan bin: Secondary metabolism > terpenoids
Species: Arabidopsis thaliana
Database: MapMan bin assignment (MapMan store resource 532)
Identifier: 9.1
Parent bin: Secondary metabolism
Child terms with annotated genes: Secondary metabolism > terpenoids > mevalonate pathway (11); Secondary metabolism > terpenoids > methylerythritol phosphate (MEP) pathway (11); Secondary metabolism > terpenoids > isoprenyl diphosphate biosynthesis (14); Secondary metabolism > terpenoids > terpene biosynthesis (45); Secondary metabolism > terpenoids > cycloartenol biosynthesis (9); Secondary metabolism > terpenoids > carotenoid biosynthesis (18)

Secondary metabolism > terpenoids > mevalonate pathway (11):
AACT1 ACAT2 AT1G31910 AT3G54250 HMG1 HMG2 HMGS IPP1 IPP2 MK MVD1

Secondary metabolism > terpenoids > methylerythritol phosphate (MEP) pathway (11):
AT5G17630, CDPMEK, CLA1, DXPS1, DXPS3, DXR, HDR, HDS, ISPD, ISPF, XK-2

Secondary metabolism > terpenoids > isoprenyl diphosphate biosynthesis (14):
- AT2G18620 (Terpenoid synthases superfamily protein)
- AT3G14510 (Polyprenyl synthetase family protein)
- AT3G14530 (Terpenoid synthases superfamily protein)
- AT3G20160 (Terpenoid synthases superfamily protein)
- AT3G29430 (Terpenoid synthases superfamily protein)
- AT3G32040 (Terpenoid synthases superfamily protein)
- FPS1 (farnesyl diphosphate synthase 1)
- FPS2 (farnesyl diphosphate synthase 2)
- GGPS1 (geranylgeranyl pyrophosphate synthase 1)
- GGPS2 (geranylgeranyl pyrophosphate synthase 2)
- GGPS3 (geranylgeranyl pyrophosphate synthase 3)
- GGPS4 (geranylgeranyl pyrophosphate synthase 4)
- GGPS6 (geranylgeranyl pyrophosphate synthase 6)
- GGR (geranylgeranyl reductase)

Secondary metabolism > terpenoids > terpene biosynthesis (45):
AT1G26640, AT1G31950, AT1G33750, AT1G48800, AT1G48820, AT1G66020, AT1G70080, AT1G78500, AT2G23230, AT3G14490, AT3G14520, AT3G14540, AT3G25810, AT3G29110, AT3G29190, AT3G29255, AT3G29410, AT3G32030, AT4G20200, AT4G20210, AT4G20230, AT5G44630, AT5G48110, BARS1, BAS,
CAMS1, CAS1, LAS1, LUP1, LUP2, LUP5, MRN1, PEN1, PEN3, THAS1, TPS-CIN, TPS02, TPS03, TPS04, TPS10, TPS12, TPS13, TPS14, TPS21, TS1

Secondary metabolism > terpenoids > cycloartenol biosynthesis (9):
SQE3, SQE6, XF1, SQP1, CAS1, SQS2, SQP2, SQS1, SQE2

Secondary metabolism > terpenoids > carotenoid biosynthesis (18):
- ABA4 (abscisic acid (aba)-deficient 4)
- PDS3 (phytoene desaturase 3)
- PSY (PHYTOENE SYNTHASE)
- LYC (lycopene cyclase)
- LUT2 (Lycopene beta/epsilon cyclase protein)
- CCD1 (carotenoid cleavage dioxygenase 1)
- BETA-OHASE 1 (beta-hydroxylase 1)
- NPQ1 (non-photochemical quenching 1)
- CYP97A3 (cytochrome P450, family 97, subfamily A, polypeptide 3)
- ABA1 (zeaxanthin epoxidase (ZEP) (ABA1))
- CRTISO (carotenoid isomerase)
- Z-ISO (15-cis-zeta-carotene isomerase)
- BETA-OHASE 2 (beta-carotene hydroxylase 2)
- CYP97B3 (cytochrome P450, family 97, subfamily B, polypeptide 3)
- ZDS (zeta-carotene desaturase)
- AT1G28100 (uncharacterized protein)
- NCED4 (nine-cis-epoxycarotenoid dioxygenase 4)
- LUT1 (Cytochrome P450 superfamily protein)
